# KN540724.1_FG002 targets (part 2 of 4)

Organism: Oryza longistaminata
Source: PlantRegMap
Method: promoter scan with the factor's binding motif, no further support

Genes with the motif in their promoter, continued:
KN542309.1_FG001, KN539633.1_FG007, KN538688.1_FG015, KN539280.1_FG001, KN538835.1_FG028, KN542273.1_FG001, KN541116.1_FG003, KN538778.1_FG042, KN538997.1_FG009, KN538843.1_FG007, KN538745.1_FG026, KN538726.1_FG048, KN539736.1_FG003, KN538884.1_FG014, KN539272.1_FG005, KN541202.1_FG001, KN538703.1_FG005, KN541169.1_FG002, KN540649.1_FG005, KN538962.1_FG007, KN538754.1_FG031, KN538830.1_FG016, KN539323.1_FG010, KN539742.1_FG001, KN539653.1_FG005,
KN540966.1_FG004, KN540645.1_FG003, AMDW01039457.1_FG001, KN538813.1_FG018, KN541665.1_FG002, KN538754.1_FG029, KN538742.1_FG003, KN539833.1_FG004, KN540187.1_FG001, KN539312.1_FG001, KN539318.1_FG014, KN538898.1_FG010, KN538756.1_FG049, KN538952.1_FG008, KN538828.1_FG040, KN539700.1_FG003, KN538709.1_FG093, KN538814.1_FG048, KN538717.1_FG084, KN542260.1_FG001, KN538834.1_FG009, KN538978.1_FG014, KN542375.1_FG001, KN539091.1_FG004, KN538714.1_FG045,
KN539150.1_FG003, KN539845.1_FG003, KN541799.1_FG004, KN538712.1_FG108, KN538831.1_FG053, KN539464.1_FG003, KN539627.1_FG002, KN538681.1_FG135, KN542618.1_FG002, KN538758.1_FG044, KN538681.1_FG299, KN539901.1_FG005, KN538963.1_FG013, KN539740.1_FG006, KN539815.1_FG005, KN538753.1_FG018, KN538929.1_FG005, KN538695.1_FG063, KN539267.1_FG005, KN541349.1_FG001, KN541206.1_FG002, KN539199.1_FG002, KN539970.1_FG005, KN538977.1_FG011, KN539040.1_FG007,
KN542922.1_FG002, KN540119.1_FG002, KN539554.1_FG003, KN540726.1_FG001, KN540678.1_FG002, KN540729.1_FG001, KN540597.1_FG003, KN539183.1_FG012, KN541166.1_FG001, KN539048.1_FG001, KN538817.1_FG041, KN539468.1_FG005, KN540592.1_FG003, KN541522.1_FG003, KN546438.1_FG001, KN541197.1_FG003, KN538869.1_FG038, KN538926.1_FG013, KN541487.1_FG001, KN539288.1_FG017, KN538962.1_FG001, KN538986.1_FG005, KN538873.1_FG054, KN542742.1_FG001, KN538702.1_FG062,
KN539025.1_FG010, KN543132.1_FG001, KN541160.1_FG007, KN538701.1_FG001, KN540415.1_FG003, KN539370.1_FG004, KN541730.1_FG003, KN539232.1_FG004, KN538998.1_FG001, KN538881.1_FG029, KN539088.1_FG001, KN540438.1_FG002, KN540001.1_FG001, KN539513.1_FG008, KN538723.1_FG104, KN538843.1_FG006, KN538689.1_FG058, KN540114.1_FG008, KN543024.1_FG001, KN538773.1_FG033, KN538684.1_FG060, KN538821.1_FG031, KN538954.1_FG005, KN539118.1_FG001, KN538756.1_FG046,
KN539427.1_FG014, KN540282.1_FG009, KN541803.1_FG001, AMDW01030201.1_FG001, KN540756.1_FG002, KN538712.1_FG015, KN539315.1_FG008, KN538965.1_FG004, KN539955.1_FG005, KN538704.1_FG007, KN540193.1_FG005, KN540963.1_FG004, KN538721.1_FG052, KN540739.1_FG003, KN539607.1_FG003, KN543363.1_FG001, KN539606.1_FG005, KN540406.1_FG001, KN539437.1_FG004, KN539001.1_FG018, KN539559.1_FG001, KN538847.1_FG011, KN538826.1_FG061, KN539059.1_FG014, KN538702.1_FG067,
KN538769.1_FG003, KN538725.1_FG003, KN539248.1_FG009, KN539505.1_FG005, KN538943.1_FG014, KN538930.1_FG003, KN542588.1_FG001, KN540503.1_FG006, KN538706.1_FG005, KN539109.1_FG018, KN539204.1_FG009, KN540838.1_FG001, KN541039.1_FG001, KN539863.1_FG002, KN540062.1_FG005, KN540218.1_FG003, KN539052.1_FG009, KN539729.1_FG001, KN539027.1_FG017, KN539238.1_FG011, KN539038.1_FG009, KN542112.1_FG001, KN541221.1_FG002, KN539536.1_FG010, KN540221.1_FG001,
KN539667.1_FG006, KN538714.1_FG070, KN540142.1_FG003, KN538789.1_FG023, KN538756.1_FG053, KN539433.1_FG005, KN538783.1_FG005, KN539044.1_FG007, KN539289.1_FG001, KN539270.1_FG005, KN541252.1_FG002, KN540540.1_FG001, KN539364.1_FG006, KN538695.1_FG067, KN542400.1_FG001, KN539548.1_FG001, KN538711.1_FG002, KN539690.1_FG008, KN540282.1_FG008, KN541146.1_FG001, KN538999.1_FG003, KN540139.1_FG002, KN538777.1_FG017, KN539270.1_FG011, KN540528.1_FG004,
KN539180.1_FG015, KN539116.1_FG020, KN539156.1_FG004, KN538884.1_FG016, KN539755.1_FG011, AMDW01040326.1_FG001, KN542760.1_FG001, KN539583.1_FG004, KN538920.1_FG008, KN539007.1_FG008, KN539521.1_FG009, KN540609.1_FG001, KN539025.1_FG003, KN540008.1_FG003, KN539099.1_FG011, KN539318.1_FG012, KN540417.1_FG002, KN540397.1_FG005, KN541693.1_FG001, KN540599.1_FG001, KN542039.1_FG001, KN540832.1_FG002, KN539633.1_FG009, AMDW01036480.1_FG001, KN539487.1_FG006,
AMDW01076533.1_FG001, KN539549.1_FG007, KN538765.1_FG016, KN539658.1_FG004, KN539184.1_FG006, KN538719.1_FG007, KN538894.1_FG012, KN538808.1_FG034, KN540297.1_FG003, KN543970.1_FG001, KN540856.1_FG005, KN541701.1_FG001, KN538757.1_FG007, KN540170.1_FG002, KN539360.1_FG003, KN538718.1_FG022, KN538768.1_FG003, KN539266.1_FG003, KN538681.1_FG226, KN542066.1_FG001, KN539538.1_FG004, KN542473.1_FG001, KN541154.1_FG006, KN542383.1_FG001, KN542154.1_FG003,
AMDW01035874.1_FG001, KN538737.1_FG012, AMDW01040230.1_FG001, KN538918.1_FG011, KN540930.1_FG001, KN540471.1_FG003, KN540802.1_FG002, KN538852.1_FG002, KN538704.1_FG035, KN542024.1_FG001, KN539367.1_FG001, KN541430.1_FG001, KN538827.1_FG007, KN541035.1_FG002, KN538687.1_FG200, KN538690.1_FG004, KN539104.1_FG012, KN539616.1_FG003, KN542066.1_FG004, KN539711.1_FG001, KN539906.1_FG002, KN539068.1_FG002, KN539364.1_FG003, KN539556.1_FG006, KN542205.1_FG001,
KN539479.1_FG006, KN538684.1_FG061, KN547023.1_FG001, KN538688.1_FG178, KN538921.1_FG017, KN541008.1_FG002, KN538769.1_FG005, KN540871.1_FG004, KN539655.1_FG005, KN539355.1_FG004, KN541921.1_FG002, KN540216.1_FG002, KN539533.1_FG001, KN541936.1_FG001, KN538771.1_FG018, KN538969.1_FG004, KN539187.1_FG009, KN538820.1_FG001, KN539801.1_FG003, KN539416.1_FG001, KN541285.1_FG001, KN540545.1_FG002, KN539822.1_FG008, KN538969.1_FG009, KN541401.1_FG003,
KN541150.1_FG001, KN540730.1_FG001, KN542582.1_FG002, KN538833.1_FG005, KN539987.1_FG005, KN539060.1_FG009, KN539373.1_FG007, KN538699.1_FG081, KN540058.1_FG004, KN540331.1_FG002, KN541697.1_FG001, KN538685.1_FG045, KN542632.1_FG002, KN538974.1_FG012, KN539275.1_FG002, KN539057.1_FG016, KN539351.1_FG005, KN538683.1_FG035, KN539930.1_FG006, KN539771.1_FG001, KN539234.1_FG014, KN539103.1_FG009, KN538681.1_FG025, KN538967.1_FG002, KN538919.1_FG016,
KN538767.1_FG006, KN540972.1_FG001, KN540559.1_FG001, KN543432.1_FG001, KN544998.1_FG001, KN540142.1_FG001, KN538742.1_FG011, KN538815.1_FG002, KN538765.1_FG006, KN546241.1_FG001, KN538739.1_FG051, KN541053.1_FG004, KN538796.1_FG019, KN539110.1_FG002, KN542357.1_FG001, KN538815.1_FG004, KN538731.1_FG039, KN538718.1_FG007, KN539803.1_FG002, KN538881.1_FG044, KN541185.1_FG005, KN538719.1_FG016, KN538708.1_FG016, KN538735.1_FG058, KN539568.1_FG003,
KN539770.1_FG002, KN538682.1_FG073, KN539413.1_FG013, KN538806.1_FG010, KN538696.1_FG010, KN538898.1_FG021, KN539631.1_FG003, KN539349.1_FG009, KN538783.1_FG035, KN541653.1_FG001, KN541340.1_FG001, KN538765.1_FG007, KN538731.1_FG066, KN540852.1_FG002, KN541147.1_FG002, KN538967.1_FG018, KN538681.1_FG145, KN539011.1_FG014, KN539274.1_FG009, KN539891.1_FG005, KN538712.1_FG012, KN539342.1_FG001, KN541926.1_FG001, KN540006.1_FG008, KN539529.1_FG008,
KN538706.1_FG021, KN542359.1_FG001, KN538771.1_FG048, KN541581.1_FG001, KN540959.1_FG001, KN538748.1_FG015, KN540360.1_FG010, KN539288.1_FG001, KN541839.1_FG003, KN538765.1_FG011, AMDW01024440.1_FG001, KN538721.1_FG014, KN540625.1_FG003, KN538917.1_FG001, KN538699.1_FG035, KN541438.1_FG004, KN538863.1_FG006, KN540345.1_FG009, KN539797.1_FG004, KN538975.1_FG001, KN539337.1_FG004, KN539061.1_FG006, KN538799.1_FG034, KN543055.1_FG001, KN539548.1_FG008,
KN539508.1_FG002, KN538781.1_FG014, KN540893.1_FG002, KN543390.1_FG002, KN541751.1_FG004, KN538781.1_FG002, KN538769.1_FG011, KN539600.1_FG012, KN538835.1_FG027, KN541667.1_FG001, KN538700.1_FG007, KN538811.1_FG005, KN538912.1_FG020, AMDW01033394.1_FG001, KN539152.1_FG008, KN542586.1_FG001, AMDW01040643.1_FG001, KN539283.1_FG013, KN539600.1_FG009, KN539187.1_FG007, AMDW01065939.1_FG001, KN543486.1_FG001, KN538862.1_FG011, KN538883.1_FG025, KN540641.1_FG002,
KN538740.1_FG052, KN538887.1_FG002, KN541148.1_FG001, KN538681.1_FG102, KN538685.1_FG015, KN539785.1_FG003, KN541960.1_FG004, KN542763.1_FG001, KN539304.1_FG008, KN538933.1_FG014, KN538767.1_FG008, AMDW01028701.1_FG001, KN538731.1_FG069, KN539955.1_FG008, KN538711.1_FG012, KN541828.1_FG001, KN539002.1_FG008, KN539823.1_FG006, KN539423.1_FG006, KN541146.1_FG002, KN538790.1_FG014, KN538682.1_FG200, KN538807.1_FG048, KN538684.1_FG189, KN538688.1_FG107,
KN538700.1_FG041, KN539311.1_FG010, KN539526.1_FG003, KN538834.1_FG045, KN539466.1_FG001, KN539694.1_FG008, KN538732.1_FG009, KN539217.1_FG015, KN539403.1_FG008, KN542766.1_FG001, KN543106.1_FG002, KN547028.1_FG001, KN539129.1_FG012, KN539029.1_FG006, KN539233.1_FG004, KN539343.1_FG006, KN538715.1_FG012, KN540725.1_FG001, KN538695.1_FG015, KN542550.1_FG001, KN545949.1_FG001, KN538721.1_FG061, KN538876.1_FG004, KN539106.1_FG013, KN540047.1_FG009,
KN539836.1_FG001, KN539487.1_FG002, KN539478.1_FG001, KN539355.1_FG009, KN538923.1_FG014, KN538901.1_FG007, AMDW01024303.1_FG001, KN539146.1_FG006, KN540995.1_FG004, KN539751.1_FG008, KN541549.1_FG005, KN541103.1_FG001, KN540455.1_FG003, KN539550.1_FG005, KN538684.1_FG151, KN539246.1_FG003, KN539898.1_FG003, AMDW01038392.1_FG001, KN539813.1_FG006, KN540057.1_FG006, KN539175.1_FG006, KN538920.1_FG022, KN539318.1_FG005, KN538815.1_FG017, KN540855.1_FG002,
KN538842.1_FG014, KN538805.1_FG015, KN542446.1_FG001, KN539398.1_FG006, KN539835.1_FG002, KN539276.1_FG015, KN539776.1_FG007, KN540287.1_FG003, KN546827.1_FG001, KN538921.1_FG010, KN540484.1_FG005, KN540342.1_FG005, KN539797.1_FG001, KN539193.1_FG009, KN542438.1_FG003, KN539536.1_FG008, KN545137.1_FG001, KN540150.1_FG002, KN538769.1_FG035, KN539100.1_FG015, KN538701.1_FG003, KN538731.1_FG003, KN539013.1_FG020, KN538889.1_FG041, KN538695.1_FG001,
KN539857.1_FG009, KN540029.1_FG001, KN539069.1_FG004, KN538886.1_FG011, KN539687.1_FG003, KN540998.1_FG003, KN539359.1_FG009, KN538710.1_FG010, KN538830.1_FG011, KN538894.1_FG004, KN542650.1_FG001, KN539510.1_FG004, KN541414.1_FG005, KN539104.1_FG010, KN539244.1_FG007, KN540922.1_FG004, KN538769.1_FG039, KN539074.1_FG001, AMDW01040776.1_FG001, KN538875.1_FG007, KN538895.1_FG030, KN544489.1_FG001, KN538882.1_FG009, KN538714.1_FG076, KN542478.1_FG001,
KN541743.1_FG003, KN539082.1_FG012, KN540165.1_FG002, KN538901.1_FG024, KN538707.1_FG023, KN542151.1_FG002, KN538690.1_FG082, KN538798.1_FG021, KN538736.1_FG046, KN539112.1_FG002, KN538901.1_FG018, KN539138.1_FG010, KN539588.1_FG010, KN538983.1_FG019, KN538881.1_FG014, AMDW01034723.1_FG001, KN538778.1_FG055, KN539288.1_FG005, KN541687.1_FG003, KN539113.1_FG001, KN538744.1_FG005, KN538681.1_FG017, KN538784.1_FG004, KN538719.1_FG002, KN538813.1_FG019,
KN538685.1_FG114, KN538807.1_FG013, KN540909.1_FG007, KN539009.1_FG018, KN541532.1_FG004, KN539733.1_FG002, KN541599.1_FG002, KN538784.1_FG011, KN539669.1_FG006, KN539169.1_FG002, KN540087.1_FG002, KN538852.1_FG044, KN538707.1_FG025, KN540694.1_FG003, KN540237.1_FG002, KN539144.1_FG008, KN543595.1_FG001, KN539432.1_FG014, KN544121.1_FG001, KN541545.1_FG002, KN541655.1_FG001, KN540543.1_FG002, KN539034.1_FG021, KN539119.1_FG003, KN538852.1_FG011,
KN540159.1_FG009, KN538682.1_FG183, KN539865.1_FG003, AMDW01022614.1_FG001, KN539167.1_FG003, KN539843.1_FG006, KN538727.1_FG038, KN541375.1_FG001, KN543326.1_FG002, KN538682.1_FG218, KN538886.1_FG016, KN542480.1_FG002, KN539001.1_FG017, KN539201.1_FG008, KN539608.1_FG009, KN539382.1_FG003, KN541970.1_FG001, KN540182.1_FG002, KN538812.1_FG041, KN539374.1_FG013, KN538993.1_FG005, KN540141.1_FG008, KN539022.1_FG002, KN538936.1_FG010, KN539081.1_FG002,
KN539288.1_FG013, KN543079.1_FG002, KN543921.1_FG001, KN538856.1_FG040, KN539460.1_FG006, KN539244.1_FG010, AMDW01056916.1_FG001, KN541216.1_FG001, KN539947.1_FG006, KN538920.1_FG003, KN540030.1_FG007, KN543239.1_FG001, KN540774.1_FG005, KN540872.1_FG006, KN539086.1_FG015, KN538713.1_FG055, KN540176.1_FG007, KN538739.1_FG006, KN538954.1_FG003, KN541002.1_FG003, KN538777.1_FG011, KN539842.1_FG009, KN538967.1_FG020, KN538916.1_FG011, KN543180.1_FG002,
KN543297.1_FG001, KN538885.1_FG010, KN538921.1_FG006, KN539276.1_FG001, KN539427.1_FG013, KN538688.1_FG172, KN540183.1_FG008, KN541711.1_FG003, KN540362.1_FG001, KN538692.1_FG061, KN539532.1_FG012, KN540869.1_FG001, KN539388.1_FG002, KN538725.1_FG102, KN538783.1_FG033, KN538708.1_FG092, KN539138.1_FG009, KN540389.1_FG002, KN538774.1_FG011, KN538749.1_FG040, KN540138.1_FG005, KN539717.1_FG003, AMDW01040846.1_FG001, KN539372.1_FG006, KN539677.1_FG006,
AMDW01038936.1_FG001, KN538941.1_FG002, KN538851.1_FG008, KN539979.1_FG003, KN540420.1_FG003, KN538898.1_FG020, KN541121.1_FG001, KN542072.1_FG001, KN539557.1_FG005, KN539887.1_FG005, KN538831.1_FG001, KN538806.1_FG003, KN538686.1_FG001, KN538727.1_FG011, KN539743.1_FG007, KN539971.1_FG002, KN538892.1_FG005, KN541490.1_FG002, KN538967.1_FG011, KN539849.1_FG005, KN538860.1_FG003, KN538727.1_FG080, KN539295.1_FG011, AMDW01075974.1_FG001, KN542586.1_FG002,
KN539304.1_FG006, KN540288.1_FG005, KN538840.1_FG030, KN540411.1_FG005, KN539092.1_FG001, KN540940.1_FG004, KN538963.1_FG016, KN538911.1_FG006, KN543242.1_FG001, KN539156.1_FG001, KN539620.1_FG008, KN539400.1_FG019, KN538872.1_FG029, KN538685.1_FG085, KN541066.1_FG002, KN538683.1_FG012, KN539815.1_FG004, KN541230.1_FG003, KN540120.1_FG001, KN539227.1_FG011, KN538697.1_FG079, KN539553.1_FG006, KN540874.1_FG002, AMDW01039105.1_FG001, KN538944.1_FG007,
KN539271.1_FG003, KN542054.1_FG001, KN539008.1_FG010, KN538757.1_FG011, KN544369.1_FG001, KN540179.1_FG003, KN541556.1_FG001, KN539003.1_FG016, KN539286.1_FG010, KN538913.1_FG013, KN539202.1_FG013, KN538850.1_FG023, KN539358.1_FG012, KN539390.1_FG005, KN542182.1_FG001, KN538988.1_FG008, KN538753.1_FG055, KN538681.1_FG008, KN540284.1_FG003, KN540623.1_FG002, KN540178.1_FG002, KN540239.1_FG003, KN540933.1_FG001, KN538799.1_FG012, KN538687.1_FG098,
KN538834.1_FG053, KN538763.1_FG012, KN539046.1_FG015, KN541213.1_FG002, KN539943.1_FG001, KN539782.1_FG004, KN538836.1_FG005, KN540801.1_FG001, KN538682.1_FG206, KN539801.1_FG005, KN538822.1_FG015, KN538960.1_FG013, KN539016.1_FG014, KN538711.1_FG004, KN541560.1_FG001, KN542279.1_FG001, KN539205.1_FG004, KN541705.1_FG001, KN538741.1_FG009, KN539084.1_FG006, KN538810.1_FG027, KN538967.1_FG004, KN542463.1_FG001, KN541384.1_FG002, KN540393.1_FG002,
KN539907.1_FG004, KN538681.1_FG165, KN539936.1_FG008, KN540358.1_FG003, KN539226.1_FG005, KN538711.1_FG097, KN538708.1_FG093, KN542495.1_FG001, KN538788.1_FG008, KN539931.1_FG001, KN538778.1_FG002, KN539762.1_FG004, KN538915.1_FG004, KN538830.1_FG014, KN538698.1_FG083, KN539391.1_FG003, KN539462.1_FG001, KN539850.1_FG002, KN539013.1_FG021, KN538783.1_FG043, KN541426.1_FG002, KN539104.1_FG001, KN539011.1_FG009, KN539391.1_FG002, KN538894.1_FG006,
KN544806.1_FG001, KN539344.1_FG010, KN539440.1_FG003, KN541296.1_FG002, KN539370.1_FG006, KN540589.1_FG004, KN540597.1_FG008, KN540864.1_FG004, KN539480.1_FG002, KN538956.1_FG010, KN540606.1_FG001, AMDW01036755.1_FG001, KN538968.1_FG011, KN540856.1_FG001, KN539648.1_FG004, KN540470.1_FG003, KN538711.1_FG047, KN538925.1_FG005, KN539171.1_FG005, KN539863.1_FG007, KN538708.1_FG013, AMDW01025096.1_FG001, KN539449.1_FG006, AMDW01040750.1_FG001, KN539443.1_FG004,
KN538756.1_FG012, KN539034.1_FG019, KN539125.1_FG005, KN538928.1_FG014, KN538876.1_FG012, KN538874.1_FG017, KN539348.1_FG008, KN539267.1_FG013, KN539618.1_FG009, KN540892.1_FG002, KN539273.1_FG002, KN539706.1_FG006, KN538695.1_FG007, KN539025.1_FG019, KN538779.1_FG021, KN538763.1_FG006, KN539106.1_FG007, KN538683.1_FG038, KN538733.1_FG003, KN538745.1_FG083, KN538724.1_FG042, KN538901.1_FG027, KN538909.1_FG001, KN542036.1_FG002, KN539017.1_FG001,
KN538742.1_FG058, KN539989.1_FG002, AMDW01040889.1_FG002, KN538855.1_FG003, KN543594.1_FG001, KN538879.1_FG003, KN539814.1_FG007, AMDW01037091.1_FG001, KN538820.1_FG026, KN539597.1_FG004, KN539874.1_FG003, KN539331.1_FG012, KN541305.1_FG002, KN542468.1_FG002, KN539808.1_FG002, KN540047.1_FG001, KN539298.1_FG008, KN538847.1_FG036, KN538749.1_FG005, KN538782.1_FG002, KN540414.1_FG005, KN539925.1_FG004, KN543633.1_FG001, KN538709.1_FG100, KN542410.1_FG001,
KN539956.1_FG008, KN538727.1_FG015, KN540074.1_FG006, KN538695.1_FG072, KN538960.1_FG003, KN539146.1_FG003, KN541871.1_FG001, KN539085.1_FG002, KN539880.1_FG002, KN541479.1_FG002, KN538745.1_FG020, KN539467.1_FG005, KN540342.1_FG007, KN539723.1_FG002, KN538691.1_FG149, KN542126.1_FG001, KN539001.1_FG006, KN541224.1_FG002, KN541013.1_FG002, KN538984.1_FG005, KN543220.1_FG001, KN539001.1_FG001, KN543179.1_FG001, KN538730.1_FG052, KN539486.1_FG001,
KN539342.1_FG005, KN538802.1_FG005, KN539398.1_FG009, KN538886.1_FG023, KN539221.1_FG001, KN539081.1_FG006, KN539463.1_FG007, KN538692.1_FG067, KN540291.1_FG007, KN541009.1_FG003, KN540123.1_FG002, KN539737.1_FG007, KN538684.1_FG062, KN539306.1_FG008, KN538736.1_FG008, KN538688.1_FG006, KN540801.1_FG002, KN540215.1_FG004, KN539697.1_FG006, KN540621.1_FG004, KN539785.1_FG004, KN538780.1_FG017, KN539019.1_FG014, KN539296.1_FG002, KN540122.1_FG001,
KN543552.1_FG002, KN545075.1_FG001, KN539737.1_FG013, KN539234.1_FG007, KN539539.1_FG005, KN538681.1_FG070, KN542005.1_FG001, KN540260.1_FG002, KN538871.1_FG006, KN538691.1_FG009, KN538683.1_FG076, KN541866.1_FG001, KN540259.1_FG004, KN539323.1_FG001, KN538950.1_FG021, KN539684.1_FG013, KN538885.1_FG048, KN538777.1_FG047, KN538896.1_FG022, KN543747.1_FG001, KN538946.1_FG006, KN539892.1_FG002, KN538777.1_FG016, KN541282.1_FG001, KN539253.1_FG008,
KN539068.1_FG012, KN542800.1_FG001, KN538688.1_FG042, KN539539.1_FG003, KN540557.1_FG003, KN539136.1_FG006, KN539746.1_FG005, KN541477.1_FG002, KN539399.1_FG003, KN538815.1_FG036, KN538699.1_FG042, KN539884.1_FG009, KN539558.1_FG005, KN539351.1_FG001, KN538682.1_FG258, KN540063.1_FG001, KN538755.1_FG040, KN540520.1_FG002, AMDW01011792.1_FG001, KN539592.1_FG010, KN539523.1_FG007, KN538711.1_FG019, KN539427.1_FG001, KN540545.1_FG003, KN538864.1_FG053,
KN538695.1_FG010, KN539286.1_FG003, KN539465.1_FG008, KN538819.1_FG011, KN538681.1_FG139, KN538682.1_FG010, KN538926.1_FG006, KN539689.1_FG005, KN539014.1_FG007, KN539919.1_FG004, KN539614.1_FG005, KN538786.1_FG011, KN538726.1_FG051, KN539387.1_FG010, KN538684.1_FG210, KN538927.1_FG008, KN538944.1_FG010, KN539264.1_FG008, AMDW01052438.1_FG001, KN543327.1_FG002, KN539517.1_FG002, KN539185.1_FG002, KN538901.1_FG025, KN539041.1_FG012, KN538683.1_FG179,
KN538736.1_FG045, KN538786.1_FG012, KN540691.1_FG002, KN539300.1_FG003, KN539936.1_FG006, KN538707.1_FG033, KN539357.1_FG010, KN538681.1_FG073, KN539841.1_FG004, KN539176.1_FG016, KN538963.1_FG004, KN540245.1_FG002, KN538720.1_FG009, KN538701.1_FG060, KN538696.1_FG118, AMDW01040590.1_FG001, KN538858.1_FG028, KN539359.1_FG001, KN542794.1_FG001, KN538895.1_FG037, KN538748.1_FG001, KN542182.1_FG002, KN540746.1_FG008, KN538845.1_FG015, KN538706.1_FG022,
KN545026.1_FG001, KN538860.1_FG008, KN538683.1_FG139, KN539203.1_FG002, KN539216.1_FG002, KN539407.1_FG004, KN539416.1_FG003, KN540483.1_FG002, KN538711.1_FG003, KN538901.1_FG030, KN539295.1_FG012, KN539637.1_FG003, KN542194.1_FG002, KN538834.1_FG008, KN540400.1_FG004, KN538968.1_FG008, KN538893.1_FG042, KN541105.1_FG002, KN538685.1_FG041, KN539352.1_FG007, KN538826.1_FG055, KN541757.1_FG003, KN539286.1_FG002, KN543049.1_FG001, KN538768.1_FG044,
AMDW01036426.1_FG001, KN539188.1_FG013, AMDW01020503.1_FG001, KN539625.1_FG007, KN539311.1_FG007, KN539001.1_FG010, KN541748.1_FG003, KN544054.1_FG001, KN538930.1_FG019, KN538831.1_FG009, KN539011.1_FG003, KN539374.1_FG010, KN539706.1_FG010, AMDW01032785.1_FG001, KN538846.1_FG006, KN539223.1_FG013, KN539238.1_FG007, KN539474.1_FG007, KN539927.1_FG004, KN540095.1_FG002, KN538745.1_FG084, KN539121.1_FG015, KN538717.1_FG012, KN540112.1_FG005, KN538715.1_FG025,
KN539085.1_FG015, KN539721.1_FG001, KN541308.1_FG001, KN539161.1_FG009, KN538761.1_FG042, KN540742.1_FG001, KN542160.1_FG001, KN538792.1_FG005, KN540466.1_FG003, KN538786.1_FG014, KN539025.1_FG002, KN540222.1_FG003, KN540131.1_FG001, AMDW01040579.1_FG001, KN538858.1_FG004, KN538708.1_FG044, KN539004.1_FG001, KN539538.1_FG005, KN538857.1_FG008, KN539390.1_FG002, KN541121.1_FG002, KN539626.1_FG005, KN540841.1_FG002, KN538734.1_FG030, KN538966.1_FG002,
KN539287.1_FG008, KN540342.1_FG002, KN539026.1_FG002, KN539531.1_FG003, KN538686.1_FG093, KN539605.1_FG007, KN540568.1_FG003, KN538998.1_FG008, KN540466.1_FG006, KN538684.1_FG146, KN540278.1_FG004, KN538681.1_FG302, KN538733.1_FG011, KN538847.1_FG006, AMDW01034354.1_FG001, KN539902.1_FG001, KN538791.1_FG051, KN540728.1_FG002, KN538681.1_FG180, KN538885.1_FG053, KN541817.1_FG001, KN538790.1_FG053, KN538697.1_FG045, KN539774.1_FG002, KN538793.1_FG033,
KN541907.1_FG001, KN540899.1_FG001, KN539612.1_FG004, KN538890.1_FG002, KN539385.1_FG010, KN539744.1_FG004, KN538724.1_FG062, KN541844.1_FG001, KN539486.1_FG008, KN538954.1_FG007, KN541746.1_FG001, KN539472.1_FG004, KN544429.1_FG001, KN540903.1_FG003, KN540236.1_FG001, KN539296.1_FG005, KN541500.1_FG001, KN538967.1_FG017, KN538814.1_FG011, KN539825.1_FG005, KN539673.1_FG006, KN538877.1_FG002, KN538933.1_FG003, KN540037.1_FG001, KN538813.1_FG060,
KN538863.1_FG011, KN538993.1_FG006, KN541654.1_FG001, KN538687.1_FG058, KN539175.1_FG003, KN539064.1_FG003, KN539896.1_FG001, KN539081.1_FG003, KN539440.1_FG006, KN540700.1_FG001, KN538981.1_FG003, KN538784.1_FG012, KN539032.1_FG009, KN538979.1_FG014, KN538769.1_FG034, KN542816.1_FG002, KN538920.1_FG012, KN548067.1_FG001, KN538681.1_FG104, KN542736.1_FG001, KN538744.1_FG003, KN539153.1_FG004, KN540304.1_FG002, KN540790.1_FG006, KN538754.1_FG008,
KN538845.1_FG002, KN539391.1_FG009, KN538981.1_FG006, KN538816.1_FG032, AMDW01031163.1_FG001, KN538726.1_FG014, KN538776.1_FG009, KN538730.1_FG050, KN540358.1_FG001, KN541779.1_FG001, KN539484.1_FG006, KN539895.1_FG007, KN538833.1_FG043, KN538917.1_FG003, KN538863.1_FG027, KN539531.1_FG002, KN538751.1_FG010, KN539138.1_FG006, KN539004.1_FG011, KN540953.1_FG002, KN539307.1_FG002, KN539358.1_FG014, KN540672.1_FG002, KN538724.1_FG053, KN539859.1_FG001,
KN540513.1_FG003, KN540016.1_FG008, KN539657.1_FG003, KN539950.1_FG005, KN538686.1_FG088, KN540706.1_FG001, KN539717.1_FG002, KN539085.1_FG011, KN538788.1_FG023, KN538808.1_FG016, KN539572.1_FG006, KN538904.1_FG014, KN540010.1_FG004, KN538910.1_FG015, KN539310.1_FG020, KN541338.1_FG005, KN539892.1_FG004, KN544047.1_FG001, KN541702.1_FG004, KN539864.1_FG005, KN539022.1_FG016, KN539112.1_FG009, KN540477.1_FG006, KN538718.1_FG006, KN539339.1_FG003,
KN538741.1_FG003, KN539003.1_FG014, KN539525.1_FG004, KN542556.1_FG003, KN538754.1_FG004, KN539515.1_FG001, KN541401.1_FG001, KN539256.1_FG007, KN538746.1_FG036, KN540100.1_FG009, KN538726.1_FG006, KN538852.1_FG027, KN539640.1_FG001, KN539553.1_FG001, KN540064.1_FG001, KN539260.1_FG001, KN541633.1_FG001, KN538739.1_FG050, KN538682.1_FG061, KN538895.1_FG005, KN538866.1_FG007, KN543093.1_FG001, KN541447.1_FG001, KN539348.1_FG006, KN538922.1_FG015,
AMDW01039689.1_FG001, KN539701.1_FG001, KN539471.1_FG001, KN539734.1_FG001, KN539141.1_FG001, KN541205.1_FG002, KN539091.1_FG023, KN540886.1_FG003, KN541282.1_FG002, KN540482.1_FG002, KN538836.1_FG011, KN541348.1_FG003, KN540850.1_FG005, KN539582.1_FG001, KN540991.1_FG002, KN539086.1_FG018, KN539060.1_FG003, KN539688.1_FG002, KN539418.1_FG008, KN539399.1_FG006, KN539293.1_FG004, KN538700.1_FG089, KN540600.1_FG009, KN539350.1_FG001, KN539622.1_FG010,
KN538778.1_FG033, KN539795.1_FG008, KN540016.1_FG001, KN539885.1_FG008, KN538771.1_FG006, KN538836.1_FG004, KN539685.1_FG007, KN540273.1_FG001, KN539288.1_FG012, KN539148.1_FG005, KN538825.1_FG022, KN539544.1_FG001, KN538690.1_FG087, KN539099.1_FG012, KN539313.1_FG007, KN539610.1_FG008, KN538853.1_FG043, KN540051.1_FG004, KN539358.1_FG008, KN540104.1_FG001, KN540215.1_FG003, KN538806.1_FG050, KN540618.1_FG001, KN538785.1_FG013, KN539731.1_FG001
